Arachidonic acid metabolism - Oncorhynchus clarkii lewisi (westslope cutthroat trout)
KEGG pathway ocla00590
Organism: Oncorhynchus clarkii lewisi (westslope cutthroat trout) (Eukaryotes > Animals > Fishes > other Teleostei)
The steps and any description are KEGG's general ones. This genome's genes are matched to them by orthology.
Class: Metabolism > Lipid metabolism

Reactions:
- Phosphatidylcholine <=> Arachidonate. Phosphatidylcholine + H2O <=> 1-Acyl-sn-glycero-3-phosphocholine + Arachidonate (R01317, EC 3.1.1.4). Catalysed by secretory phospholipase A2: pla2g10 (139364724), 139367896, 139369538, 139369622, 139382778, proca1 (139385724), 139389740, pla2g1b (139410820), 139410821, 139412019, pla2g3 (139421892), 139422215, 139424636; phospholipase B1, membrane-associated: 139407858, 139415298, 139415629; cytosolic phospholipase A2: 139375973, 139381998, 139407699, pla2g4ab (139409509), pla2g4f.1 (139417018), 139417479, 139417480; calcium-independent phospholipase A2: 139370184, 139424376; HRAS-like suppressor 3: 139366465, plaat1l (139374375), 139384225, 139388744, 139391213.
- Arachidonate => Prostaglandin G2. Arachidonate + 2 Oxygen <=> Prostaglandin G2 (R01590, EC 1.14.99.1). Catalysed by prostaglandin-endoperoxide synthase 1: 139389331, ptgs1 (139410773); prostaglandin-endoperoxide synthase 2: 139375975, 139387598, 139407700, ptgs2b (139409523).
- Prostaglandin G2 => Prostaglandin H2. Prostaglandin H2 + Acceptor + H2O <=> Prostaglandin G2 + Reduced acceptor (R00073, EC 1.14.99.1). Catalysed by prostaglandin-endoperoxide synthase 1: 139389331, ptgs1; prostaglandin-endoperoxide synthase 2: 139375975, 139387598, 139407700, ptgs2b.
- Prostaglandin F2alpha => 15-Keto-prostaglandin F2alpha. Prostaglandin F2alpha + NAD+ <=> 15-Keto-prostaglandin F2alpha + NADH + H+ (R02683, EC 1.1.1.141). Catalysed by 15-hydroxyprostaglandin dehydrogenase (NAD): 139368209, 139374729, 139418995.
- Prostaglandin H2 <=> Prostaglandin E2 (R02265, EC 5.3.99.3). Catalysed by microsomal prostaglandin-E synthase 2: 139409855, 139410798; microsomal prostaglandin-E synthase 1: 139388630, ptges (139408434); cytosolic prostaglandin-E synthase: 139368387, 139368764, 139416297, 139416864.
- Prostaglandin E2 => (5Z,13E)-11alpha-Hydroxy-9,15-dioxoprost-5,13-dienoate. Prostaglandin E2 + NAD+ <=> (5Z,13E)-11alpha-Hydroxy-9,15-dioxoprost-5,13-dienoate + NADH + H+ (R02580, EC 1.1.1.141). Catalysed by 15-hydroxyprostaglandin dehydrogenase (NAD): 139368209, 139374729, 139418995.
- (5Z,13E)-11alpha-Hydroxy-9,15-dioxoprost-5,13-dienoate => (5Z)-11alpha-Hydroxy-9,15-dioxoprostanoate. (5Z)-11alpha-Hydroxy-9,15-dioxoprostanoate + NAD+ <=> (5Z,13E)-11alpha-Hydroxy-9,15-dioxoprost-5,13-dienoate + NADH + H+ (R04556, EC 1.3.1.48). Catalysed by prostaglandin reductase 3: 139366933, 139394455; prostaglandin reductase 1: 139378910, 139396391, 139417129; prostaglandin reductase 2: ptgr2 (139375003).
- (5Z,13E)-11alpha-Hydroxy-9,15-dioxoprost-5,13-dienoate => (5Z)-11alpha-Hydroxy-9,15-dioxoprostanoate. (5Z)-11alpha-Hydroxy-9,15-dioxoprostanoate + NADP+ <=> (5Z,13E)-11alpha-Hydroxy-9,15-dioxoprost-5,13-dienoate + NADPH + H+ (R04557, EC 1.3.1.48). Catalysed by prostaglandin reductase 3: 139366933, 139394455; prostaglandin reductase 1: 139378910, 139396391, 139417129; prostaglandin reductase 2: ptgr2.
- Prostaglandin E2 => Prostaglandin F2alpha. Prostaglandin F2alpha + NADP+ <=> Prostaglandin E2 + NADPH + H+ (R02581, EC 1.1.1.184, 1.1.1.189). Catalysed by carbonyl reductase 1: 139388090, 139388091, 139406127, cbr1 (139413097).
- Prostaglandin H2 <=> Prostaglandin D2 (R02266, EC 5.3.99.2). Catalysed by prostaglandin-H2 D-isomerase: 139366685, 139366687, 139366688, 139366934, 139388764, 139418616, 139418617, 139420298; prostaglandin-H2 D-isomerase / glutathione transferase: 139410614.
- Prostaglandin H2 <=> Prostaglandin I2 (R02267, EC 5.3.99.4). Catalysed by prostacyclin synthase: 139369801, ptgis (139370888), 139414360, 139414403.
- Prostaglandin H2 <=> Thromboxane A2 (R02268, EC 5.3.99.5). Catalysed by thromboxane-A synthase: 139373949.
- Prostaglandin H2 => Prostaglandin F2alpha. Thioredoxin + Prostaglandin H2 <=> Thioredoxin disulfide + Prostaglandin F2alpha (R09506, EC 1.11.1.20). Catalysed by prostamide/prostaglandin F2alpha synthase: prxl2b (139414245).
- Arachidonate => 15(S)-HPETE. Arachidonate + Oxygen <=> 15(S)-HPETE (R01593, EC 1.13.11.33). Catalysed by arachidonate 15-lipoxygenase (second type) / 8-lipoxygenase (S-type): 139419111, 139419112, 139419113, 139419326.
- 15(S)-HPETE <=> 15H-11,12-EETA (R07042, EC 1.14.14.1). Catalysed by cytochrome P450 family 2 subfamily J: 139406775.
- 15H-11,12-EETA => 11,12,15-THETA. 15H-11,12-EETA + H2O <=> 11,12,15-THETA (R07044, EC 1.14.14.1). Catalysed by cytochrome P450 family 2 subfamily J: 139406775.
- 15(S)-HPETE <=> 11H-14,15-EETA (R07043, EC 1.14.14.1). Catalysed by cytochrome P450 family 2 subfamily J: 139406775.
- 11H-14,15-EETA => 11,14,15-THETA. 11H-14,15-EETA + H2O <=> 11,14,15-THETA (R07045, EC 1.14.14.1). Catalysed by cytochrome P450 family 2 subfamily J: 139406775.
- Arachidonate => 5(S)-HPETE. Arachidonate + Oxygen <=> 5(S)-HPETE (R01595, EC 1.13.11.34). Catalysed by arachidonate 5-lipoxygenase: 139381970, 139413237.
- 5(S)-HPETE => Leukotriene A4. 5(S)-HPETE <=> Leukotriene A4 + H2O (R03058, EC 1.13.11.34). Catalysed by arachidonate 5-lipoxygenase: 139381970, 139413237.
- Leukotriene A4 => Leukotriene B4. Leukotriene A4 + H2O <=> Leukotriene B4 (R03057, EC 3.3.2.6). Catalysed by leukotriene-A4 hydrolase: 139378739, 139392789.
- Leukotriene B4 => 12-Keto-leukotriene B4. Leukotriene B4 + NAD+ <=> 12-Keto-leukotriene B4 + H+ + NADH (R03863, EC 1.3.1.48). Catalysed by prostaglandin reductase 3: 139366933, 139394455; prostaglandin reductase 1: 139378910, 139396391, 139417129; prostaglandin reductase 2: ptgr2.
- Leukotriene B4 => 12-Keto-leukotriene B4. Leukotriene B4 + NADP+ <=> 12-Keto-leukotriene B4 + H+ + NADPH (R03864, EC 1.3.1.48). Catalysed by prostaglandin reductase 3: 139366933, 139394455; prostaglandin reductase 1: 139378910, 139396391, 139417129; prostaglandin reductase 2: ptgr2.
- Leukotriene A4 => Leukotriene C4. Leukotriene A4 + Glutathione <=> Leukotriene C4 (R03059, EC 4.4.1.20). Catalysed by leukotriene-C4 synthase: ltc4s (139390957).
- Leukotriene C4 => Leukotriene D4. Leukotriene C4 + H2O <=> Leukotriene D4 + L-Glutamate (R09875, EC 3.4.19.14). Catalysed by gamma-glutamyltranspeptidase / glutathione hydrolase / leukotriene-C4 hydrolase: 139389350, 139389417, ggt1b (139408733), ggt5b (139408734), ggt5a (139410839), 139411988, 139422899.
- Arachidonate => 12(S)-HPETE. Arachidonate + Oxygen <=> 12(S)-HPETE (R01596, EC 1.13.11.31). Catalysed by arachidonate 12-lipoxygenase: alox12 (139379375), 139415907.
- 12(S)-HPETE <=> Hepoxilin A3 (R07039, EC 5.4.4.7). Catalysed by hydroperoxy icosatetraenoate dehydratase/isomerase: 139407829, 139408044.
- 12(S)-HPETE <=> Hepoxilin B3 (R07040, EC 5.4.4.7). Catalysed by hydroperoxy icosatetraenoate dehydratase/isomerase: 139407829, 139408044.
- 12(S)-HPETE => 12-OxoETE. 12(S)-HPETE <=> 12-OxoETE + H2O (R13045, EC 4.2.1.152). Catalysed by hydroperoxy icosatetraenoate dehydratase/isomerase: 139407829, 139408044.
- 12(R)-HPETE => 12-OxoETE. 12(R)-HPETE <=> 12-OxoETE + H2O (R13044, EC 4.2.1.152). Catalysed by hydroperoxy icosatetraenoate dehydratase/isomerase: 139407829, 139408044.
- Arachidonate => 20-HETE. Arachidonate + [Reduced NADPH---hemoprotein reductase] + Oxygen <=> 20-HETE + [Oxidized NADPH---hemoprotein reductase] + H2O (R07041, EC 1.14.14.80). Catalysed by long-chain fatty acid omega-monooxygenase: 139419065, 139419071, cyp2u1 (139419105).
- Arachidonate => 19(S)-HETE. Arachidonate + [Reduced NADPH---hemoprotein reductase] + Oxygen <=> 19(S)-HETE + [Oxidized NADPH---hemoprotein reductase] + H2O (R07046, EC 1.14.14.1, 1.14.14.80). Catalysed by cytochrome P450 family 2 subfamily J: 139406775; long-chain fatty acid omega-monooxygenase: 139419065, 139419071, cyp2u1.
- Arachidonate => 14,15-EET. Arachidonate + Oxygen + NADPH + H+ <=> 14,15-EET + NADP+ + H2O (R07048, EC 1.14.14.1). Catalysed by cytochrome P450 family 2 subfamily J: 139406775.
- 14,15-EET => 14,15-DHET. 14,15-EET + H2O <=> 14,15-DHET (R07108, EC 3.3.2.10). Catalysed by soluble epoxide hydrolase / lipid-phosphate phosphatase: ephx2 (139375437), 139384224.
- Arachidonate => 11,12-EET. Arachidonate + Oxygen + NADPH + H+ <=> 11,12-EET + NADP+ + H2O (R07050, EC 1.14.14.1). Catalysed by cytochrome P450 family 2 subfamily J: 139406775.
- 11,12-EET => 11,12-DHET. 11,12-EET + H2O <=> 11,12-DHET (R07109, EC 3.3.2.10). Catalysed by soluble epoxide hydrolase / lipid-phosphate phosphatase: ephx2, 139384224.
- Arachidonate => 8,9-EET. Arachidonate + Oxygen + NADPH + H+ <=> 8,9-EET + NADP+ + H2O (R07051, EC 1.14.14.1). Catalysed by cytochrome P450 family 2 subfamily J: 139406775.
- 8,9-EET => 8,9-DHET. 8,9-EET + H2O <=> 8,9-DHET (R07110, EC 3.3.2.10). Catalysed by soluble epoxide hydrolase / lipid-phosphate phosphatase: ephx2, 139384224.
- Arachidonate => 5,6-EET. Arachidonate + Oxygen + NADPH + H+ <=> 5,6-EET + NADP+ + H2O (R07052, EC 1.14.14.1). Catalysed by cytochrome P450 family 2 subfamily J: 139406775.
- 5,6-EET => 5,6-DHET. 5,6-EET + H2O <=> 5,6-DHET (R07111, EC 3.3.2.10). Catalysed by soluble epoxide hydrolase / lipid-phosphate phosphatase: ephx2, 139384224.
- Arachidonate => 8(S)-HPETE. Arachidonate + Oxygen <=> 8(S)-HPETE (R07053, EC 1.13.11.-). Catalysed by arachidonate 15-lipoxygenase (second type) / 8-lipoxygenase (S-type): 139419111, 139419112, 139419113, 139419326.
